Organism: Microvirga subterranea. Proteins placed by automatic annotation (unreviewed entries).

Sub-pathway: L-glutamate from L-proline
Step 2 of 2: L-glutamate gamma-semialdehyde dehydrogenase (EC 1.2.1.88); proline dehydrogenase (EC 1.5.5.2). Genes: DES45_101237 (A0A370HTZ2)
  L-glutamate 5-semialdehyde + NAD(+) + H2O = L-glutamate + NADH + 2 H(+) [RHEA:30235]
  L-proline + a quinone = (S)-1-pyrroline-5-carboxylate + a quinol + H(+) [RHEA:23784]

Pathway: L-proline degradation into L-glutamate (amino-acid degradation) in Microvirga subterranea.
